Organism: Eragrostis curvula
Source: MapMan bin assignment (PLAZA 5.0)

Genes assigned to this bin (1):
- EJB05_40004

MapMan bin: Coenzyme metabolism > molybdenum cofactor biosynthesis > molybdenum ion insertion > bifunctional molybdopterin adenylyltransferase and molybdenumtransferase (CNX1)
Identifier: 7.1.3.1
Parent bin: Coenzyme metabolism > molybdenum cofactor biosynthesis > molybdenum ion insertion
